Organism: Gossypium tomentosum. Proteins placed by automatic annotation (unreviewed entries).

Member: tRNA 4-demethylwyosine synthase (AdoMet-dependent) (EC 4.1.3.44). Genes: ES332_D01G135900v1 (A0A5D2M8S9), ES332_A01G137300v1 (A0A5D2RTY8)
  N(1)-methylguanosine(37) in tRNA(Phe) + pyruvate + S-adenosyl-L-methionine = 4-demethylwyosine(37) in tRNA(Phe) + 5'-deoxyadenosine + L-methionine + CO2 + H2O [RHEA:36347]
Member: tRNA(Phe) (4-demethylwyosine(37)-C(7)) aminocarboxypropyltransferase (EC 2.5.1.114). Genes: ES332_D05G188400v1 (A0A5D2KWD9), ES332_A05G184800v1 (A0A5D2QGQ3)
  4-demethylwyosine(37) in tRNA(Phe) + S-adenosyl-L-methionine = 4-demethyl-7-[(3S)-3-amino-3-carboxypropyl]wyosine(37) in tRNA(Phe) + S-methyl-5'-thioadenosine + H(+) [RHEA:36355]
Member: tRNA(Phe) 7-[(3-amino-3-carboxypropyl)-4-demethylwyosine(37)-N(4)]-methyltransferase (EC 2.1.1.282); tRNA(Phe) (4-demethylwyosine(37)-C(7)) aminocarboxypropyltransferase (EC 2.5.1.114). Genes: ES332_D05G188400v1 (A0A5D2KWV5), ES332_A05G184800v1 (A0A5D2QGZ8)
  4-demethyl-7-[(3S)-3-amino-3-carboxypropyl]wyosine(37) in tRNA(Phe) + S-adenosyl-L-methionine = 7-[(3S)-3-amino-3-carboxypropyl]wyosine(37) in tRNA(Phe) + S-adenosyl-L-homocysteine + H(+) [RHEA:36635]
  4-demethylwyosine(37) in tRNA(Phe) + S-adenosyl-L-methionine = 4-demethyl-7-[(3S)-3-amino-3-carboxypropyl]wyosine(37) in tRNA(Phe) + S-methyl-5'-thioadenosine + H(+) [RHEA:36355]

Pathway: wybutosine-tRNA(Phe) biosynthesis (trna modification) in Gossypium tomentosum.
